Phosphatidylglycerol biosynthesis in Leuconostoc mesenteroides subsp. mesenteroides ATCC 8293

Class: Phospholipid metabolism. Proteins placed by automatic annotation (unreviewed entries).

Sub-pathway: phosphatidylglycerol from CDP-diacylglycerol
Step 1 of 2: CDP-diacylglycerol--glycerol-3-phosphate 1-phosphatidyltransferase (EC 2.7.8.5). Genes: LEUM_0583 (Q03YM5)
  a CDP-1,2-diacyl-sn-glycerol + sn-glycerol 3-phosphate = a 1,2-diacyl-sn-glycero-3-phospho-(1'-sn-glycero-3'-phosphate) + CMP + H(+) [RHEA:12593]
